One subsystem of EMBL GEMs Sulfitobacter geojensis MM 124, a genome-scale metabolic model of Sulfitobacter geojensis MM 124: 14 reactions and 20 genes.
The model file names no subsystems; reactions are grouped by the subsystem or pathway that their identifiers have in BiGG, VMH, KEGG or MetaCyc, so a group may be only a fragment of its pathway.

- 2 H+ [cytosol] + 0.5 O2 [cytosol] + Ubiquinol-8 [cytosol] -> H2O [cytosol] + Ubiquinone-8 [cytosol] + 2 H+ [periplasm]. Cytochrome oxidase bd (ubiquinol-8: 2 protons) (periplasm), encoded by cydB and Z947_RS0104030.
- Glycerol 3-phosphate + Ubiquinone-8 -> Dihydroxyacetone phosphate + Ubiquinol-8 in the cytosol. Glycerol-3-phosphate dehydrogenase (ubiquinone-8), encoded by glpD.
- L-Lactate + Ubiquinone-8 -> Pyruvate + Ubiquinol-8 in the cytosol. L-Lactate dehydrogenase (ubiquinone) (EC 1.1.2.3), encoded by Z947_RS0108880 or Z947_RS0109415.
- H+ + NADPH + Ubiquinone-8 -> NADP+ + Ubiquinol-8 in the cytosol. NADPH Quinone Reductase (Ubiquinone-8), encoded by Z947_RS0100125 or Z947_RS0105890.
- NAD+ + NADPH -> NADH + NADP+ in the cytosol. NAD transhydrogenase (EC 1.6.1.3), encoded by Z947_RS0115085 and Z947_RS0115090.
- 5 H+ + 3 NADH + Nitrite -> 2 H2O + 3 NAD+ + Ammonium in the cytosol. Nitrite Reductase (NADH) (EC 1.7.1.4), encoded by nirB and nirD.
- H+ + NADPH + Ubiquinone -> NADP+ + Ubiquinol in the cytosol. QRr, encoded by Z947_RS0105970.
- NADH [cytosol] + NADP+ [cytosol] + 2 H+ [extracellular space] -> 2 H+ [cytosol] + NAD+ [cytosol] + NADPH [cytosol]. NAD(P) transhydrogenase (EC 1.6.1.1), encoded by Z947_RS0115085 and Z947_RS0115090.
- NADH [cytosol] + NADP+ [cytosol] + 2 H+ [periplasm] -> 2 H+ [cytosol] + NAD+ [cytosol] + NADPH [cytosol]. NAD(P) transhydrogenase (periplasm) (EC 1.6.1.1), encoded by Z947_RS0115085 and Z947_RS0115090.
- H+ + NADPH + Oxidized thioredoxin -> NADP+ + Reduced thioredoxin in the cytosol. Thioredoxin reductase (NADPH) (EC 1.8.1.9), encoded by Z947_RS0104985 or Z947_RS0108515 or trxB or (trxA and trxB) or (Z947_RS0104985 and trxB).
- 2 H+ [cytosol] + 2 Ferricytochrome c [cytosol] + Ubiquinol [cytosol] -> 2 H+ [extracellular space] + 2 Ferrocytochrome c C42H53FeN8O6S2 [cytosol] + Ubiquinone [cytosol]. CYO1a, no gene assigned.
- 0.5 O2 + 2 Ferrocytochrome c C42H53FeN8O6S2 -> H2O + 2 Ferricytochrome c in the cytosol. CYO1b, encoded by coxB and Z947_RS0109290 and Z947_RS0109295 and ctaD.
- L-Lactate + Menaquinone 8 -> Menaquinol 8 + Pyruvate in the cytosol. L-Lactate dehydrogenase (menaquinone) (EC 1.1.2.3), encoded by Z947_RS0108880 or Z947_RS0109415.
- Menaquinol 8 [cytosol] + 2 H+ [periplasm] + Thiosulfate [periplasm] -> 2 H+ [cytosol] + Menaquinone 8 [cytosol] + Hydrogen sulfide [periplasm] + Sulfite [periplasm]. Thiosulfate Dehydrogenase menaquinone 8  periplasm, no gene assigned.

Genes: coxB, Z947_RS0109290, Z947_RS0109295, ctaD, cydB, Z947_RS0104030, glpD, Z947_RS0108880, Z947_RS0109415, Z947_RS0100125, Z947_RS0105890, Z947_RS0115085, Z947_RS0115090, nirB, nirD, Z947_RS0105970, Z947_RS0104985, Z947_RS0108515, trxB, trxA

Subsystem: Oxidative Phosphorylation